TCA cycle in Mucilaginibacter pedocola TBZ30
Subsystem of EMBL GEMs Mucilaginibacter pedocola TBZ30, a genome-scale metabolic model of Mucilaginibacter pedocola TBZ30. It holds 3 reactions and 5 genes.
The model file names no subsystems; reactions are grouped by the subsystem or pathway that their identifiers have in BiGG, VMH, KEGG or MetaCyc, so a group may be only a fragment of its pathway.

1. Pyruvate carboxylase (PC), EC 6.4.1.1
   ATP + Bicarbonate + Pyruvate => ADP + H+ + Oxaloacetate + Phosphate  (cytosol)
   Genes: WP_078350290.1

2. Pyruvate dehydrogenase (dihydrolipoamide dehydrogenase) reversible (PDHcr), EC 1.8.1.4
   NAD+ + Dihydrolipoamide => H+ + NADH + Lipoamide  (cytosol)
   Genes: WP_078349052.1 or WP_078349138.1 or WP_078349857.1

3. Oxoglutarate dehydrogenase (lipoamide) (AKGDa), EC 1.2.4.2
   2-Oxoglutarate + H+ + Lipoamide <=> CO2 + S Succinyldihydrolipoamide  (cytosol)
   Genes: WP_078349973.1